Viral life cycle - HIV-1 - Caenorhabditis elegans (nematode)
KEGG pathway cel03250
Organism: Caenorhabditis elegans (nematode) (Eukaryotes > Animals > other Ecdysozoa > Nematodes)
Projected from a reference pathway through KEGG orthologs, so not all of it need apply to this organism.
Class: Genetic Information Processing > Information processing in viruses

Interactions and regulation (reference wiring, genes placed by orthology):
  hgrs-1 binds tsg-101.
  cyn-1 binds tsr-1.
  tsr-1 binds cfim-2.
  cfim-2 binds tsr-1.
  tsr-1 binds cyn-1.
  ran-1 binds xpo-1.
  cdk-9 phosphorylates spt-4/spt-5.

Genes:
  hgrs-1 (CELE_C07G1.5): Hepatocyte growth factor-regulated tyrosine kinase substrate [K12182]
  tsg-101 (CELE_C09G12.9): Tumor susceptibility gene 101 protein [K12183]
  bicd-1 (CELE_C43G2.2): Protein bicaudal D homolog [K18739]
  vps-32.1 (CELE_C56C10.3): Charged multivesicular body protein 4b [K12194]
  cfim-2 (CELE_D1046.1): RRM domain-containing protein [K14398]
  kpc-1 (CELE_F11A6.1): Furin-like protease kpc-1 [K01349; EC 3.4.21.75]
  cit-1.2 (CELE_F44B9.3): Cyclin-T1.2 [K15188]
  cit-1.1 (CELE_F44B9.4): Cyclin-T1.1 [K15188]
  tsr-1 (CELE_F53G2.6): Xpo1 domain-containing protein [K15436]
  spt-4 (CELE_F54C4.2): Transcription elongation factor SPT4 [K15171]
  npp-9 (CELE_F59A2.1): Nuclear Pore complex Protein [K12172; EC 2.3.2.-]
  cdk-9 (CELE_H25P06.2): putative cyclin-dependent kinase 9 [K02211; EC 2.7.11.22, 2.7.11.23]
  ran-1 (CELE_K01G5.4): GTP-binding nuclear protein ran-1 [K07936]
  spt-5 (CELE_K08E4.1): Transcription elongation factor SPT5 [K15172]
  snfc-5 (CELE_R07E5.3): SWI/SNF-related matrix-associated actin-dependent regulator of chromatin subfamily B member 1 [K11648]
  cbp-1 (CELE_R10E11.1): Protein cbp-1 [K04498; EC 2.3.1.48]
  alx-1 (CELE_R10E12.1): Apoptosis-linked gene 2-interacting protein X 1 [K12200]
  R12C12.5 (CELE_R12C12.5): Charged multivesicular body protein 4b [K12194]
  pinn-1 (CELE_Y110A2AL.13): Peptidyl-prolyl cis-trans isomerase [K09578; EC 5.2.1.8]
  ell-1 (CELE_Y24D9A.1): OCEL domain-containing protein [K15183]
  vps-4 (CELE_Y34D9A.10): vesicle-fusing ATPase [K12196]
  pcaf-1 (CELE_Y47G6A.6): histone acetyltransferase [K06062; EC 2.3.1.48]
  cyn-1 (CELE_Y49A3A.5): Peptidyl-prolyl cis-trans isomerase 1 [K03767; EC 5.2.1.8]
  vps-20 (CELE_Y65B4A.3): Charged multivesicular body protein 6 [K12195]
  sahd-1 (CELE_ZK177.8): SAMHD1 homolog [K22544; EC 3.1.5.-]
  xpo-1 (CELE_ZK742.1): Importin N-terminal domain-containing protein [K14290]
